A KEGG organism pathway
Organism: Streptomyces halobius (Prokaryotes > Bacteria > Actinomycetota > Streptomyces)
Derived from the reference map by orthology, which does not show that the pathway is active here.
Only part of this genome's gene assignments is listed here.

Reactions:
Malonyl-CoA => 3,5,7,9,11,13,15-Heptaoxo-hexadecanoyl-[acp]. 8 Malonyl-CoA + Acyl-carrier protein <=> 3,5,7,9,11,13,15-Heptaoxo-hexadecanoyl-[acp] + 8 CO2 + 8 CoA (R09258, EC 2.3.1.-). Catalysed by minimal PKS ketosynthase (KS/KS alpha): K9S39_40675; minimal PKS chain-length factor (CLF/KS beta): K9S39_40680; minimal PKS acyl carrier protein: K9S39_40605.
3,5,7,9,11,13,15-Heptaoxo-hexadecanoyl-[acp] <=> 7,9,12-Octaketide intermediate 1 (R09259). Catalysed by minimal PKS ketosynthase (KS/KS alpha): K9S39_40675; minimal PKS chain-length factor (CLF/KS beta): K9S39_40680; minimal PKS acyl carrier protein: K9S39_40605.
7,9,12-Octaketide intermediate 1 => 7,9,12-Octaketide intermediate 2. 7,9,12-Octaketide intermediate 1 + NADPH + H+ <=> 7,9,12-Octaketide intermediate 2 + NADP+ (R09262, EC 1.1.1.-). Catalysed by ketoreductase: K9S39_40685.
Malonamoyl-[acyl-carrier protein] + Malonyl-CoA => 18-Carbamoyl-3,5,7,9,11,13,15,17-octaoxooctadecanoyl-[acp]. Malonamoyl-[acyl-carrier protein] + 8 Malonyl-CoA <=> 18-Carbamoyl-3,5,7,9,11,13,15,17-octaoxooctadecanoyl-[acp] + 8 CO2 + 8 CoA (R11516, EC 2.3.1.260). Catalysed by minimal PKS ketosynthase (KS/KS alpha): K9S39_40675; minimal PKS chain-length factor (CLF/KS beta): K9S39_40680; minimal PKS acyl carrier protein: K9S39_40605.
18-Carbamoyl-3,5,7,9,11,13,15,17-octaoxooctadecanoyl-[acp] => C-9 Reduced nonaketamide. 18-Carbamoyl-3,5,7,9,11,13,15,17-octaoxooctadecanoyl-[acp] + NADPH + H+ <=> C-9 Reduced nonaketamide + NADP+ (R06642, EC 1.1.1.-). Catalysed by ketoreductase: K9S39_40685.
Malonyl-CoA => 3,5,7,9,11,13,15,17,19-Nonaoxo-eicosanoyl-[acp]. 10 Malonyl-CoA + Acyl-carrier protein <=> 3,5,7,9,11,13,15,17,19-Nonaoxo-eicosanoyl-[acp] + 10 CO2 + 10 CoA (R06643, EC 2.3.1.235, 2.3.1.-). Catalysed by minimal PKS ketosynthase (KS/KS alpha): K9S39_40675; minimal PKS chain-length factor (CLF/KS beta): K9S39_40680; minimal PKS acyl carrier protein: K9S39_40605.
7,9,12-Decaketide intermediate 1 => 7,9,12-Decaketide intermediate 2. 7,9,12-Decaketide intermediate 1 + NADPH + H+ <=> 7,9,12-Decaketide intermediate 2 + NADP+ (R09263, EC 1.1.1.-). Catalysed by ketoreductase: K9S39_40685.
Acetyl-CoA + Malonyl-CoA => 3,5,7,9,11,13,15-Heptaoxo-hexadecanoyl-[acp]. Acetyl-CoA + 7 Malonyl-CoA + Acyl-carrier protein <=> 3,5,7,9,11,13,15-Heptaoxo-hexadecanoyl-[acp] + 7 CO2 + 7 CoA (R06635, EC 2.3.1.-). Catalysed by minimal PKS ketosynthase (KS/KS alpha): K9S39_40675; minimal PKS chain-length factor (CLF/KS beta): K9S39_40680; minimal PKS acyl carrier protein: K9S39_40605.
Butanoyl-CoA + Malonyl-CoA => 3,5,7,9,11,13,15-Heptaoxo-octadecanoyl-[acp]. Butanoyl-CoA + 7 Malonyl-CoA + Acyl-carrier protein <=> 3,5,7,9,11,13,15-Heptaoxo-octadecanoyl-[acp] + 7 CO2 + 7 CoA (R06637, EC 2.3.1.-). Catalysed by minimal PKS ketosynthase (KS/KS alpha): K9S39_40675; minimal PKS chain-length factor (CLF/KS beta): K9S39_40680; minimal PKS acyl carrier protein: K9S39_40605.
Malonyl-CoA + Propanoyl-CoA => 3,5,7,9,11,13,15,17,19-Nonaoxo-henicosanoyl-[acp]. Propanoyl-CoA + 9 Malonyl-CoA + Acyl-carrier protein <=> 3,5,7,9,11,13,15,17,19-Nonaoxo-henicosanoyl-[acp] + 9 CO2 + 9 CoA (R06644, EC 2.3.1.-). Catalysed by minimal PKS ketosynthase (KS/KS alpha): K9S39_40675; minimal PKS chain-length factor (CLF/KS beta): K9S39_40680; minimal PKS acyl carrier protein: K9S39_40605.
Links 7,9,12-Decaketide intermediate 4 and 7,9,12-Decaketide intermediate 5. 7,9,12-Decaketide intermediate 4 + NADPH + H+ <=> 7,9,12-Decaketide intermediate 5 + NADP+ (R09264, EC 1.1.1.-). Catalysed by ketoreductase: K9S39_40685.
Butanoyl-CoA + Malonyl-CoA => 3,5,7,9,11,13,15,17,19-Nonaoxo-docosanoyl-[acp]. Butanoyl-CoA + 9 Malonyl-CoA + Acyl-carrier protein <=> 3,5,7,9,11,13,15,17,19-Nonaoxo-docosanoyl-[acp] + 9 CO2 + 9 CoA (R06645, EC 2.3.1.-). Catalysed by minimal PKS ketosynthase (KS/KS alpha): K9S39_40675; minimal PKS chain-length factor (CLF/KS beta): K9S39_40680; minimal PKS acyl carrier protein: K9S39_40605.

Name of this pathway: Biosynthesis of type II polyketide backbone - Streptomyces halobius
KEGG pathway shau01056
Class: Metabolism > Metabolism of terpenoids and polyketides
